A KEGG organism pathway
Organism: Paenibacillus barcinonensis (Prokaryotes > Bacteria > Bacilli > Paenibacillus)
Projected from a reference pathway through KEGG orthologs, so not all of it need apply to this organism.

Interactions and regulation (reference wiring, genes placed by orthology):
- Oxygen activates HUB98_18375 [ciaH].
- HUB98_17675 [spo0F] activates spo0A by phosphorylation.
- HUB98_10850 [spo0B] activates spo0A by phosphorylation.

Genes:
- hfq (HUB98_04140): RNA chaperone Hfq [K03666]
- trpE (HUB98_04955): anthranilate synthase component I [K01657; EC 4.1.3.27]
- HUB98_18365: response regulator [K07667]
- HUB98_01990: extracellular solute-binding protein [K02055]
- HUB98_01980: ABC transporter permease subunit [K02053]
- HUB98_01995: ABC transporter permease subunit [K02054]
- HUB98_01985: ABC transporter ATP-binding protein [K02052]
- HUB98_15725: hypothetical protein [K01728; EC 4.2.2.2]
- HUB98_21305: hypothetical protein [K20276]
- HUB98_00600: fibronectin type III domain-containing protein [K20276]
- HUB98_21070: acyl--CoA ligase [K01897; EC 6.2.1.3]
- HUB98_24305: acyl--CoA ligase [K01897; EC 6.2.1.3]
- HUB98_07000: Crp/Fnr family transcriptional regulator [K10914]
- HUB98_09465: Crp/Fnr family transcriptional regulator [K10914]
- HUB98_15275: Crp/Fnr family transcriptional regulator [K10914]
- HUB98_02955: beta-mannosidase [K01218; EC 3.2.1.78]
- HUB98_15315: GTP cyclohydrolase II [K01497; EC 3.5.4.25]
- ribD (HUB98_06585): bifunctional diaminohydroxyphosphoribosylaminopyrimidine deaminase/5-amino-6-(5-phosphoribosylamino)uracil reductase RibD [K11752; EC 3.5.4.26, 1.1.1.193]
- HUB98_00545: DMT family transporter [K09936]
- HUB98_00555: DMT family transporter [K09936]
- HUB98_06015: cyclic lactone autoinducer peptide [K07800]
- HUB98_06020: accessory gene regulator B family protein [K07813]
- HUB98_18375: sensor histidine kinase [K14982; EC 2.7.13.3]
- HUB98_08230: peptide ABC transporter substrate-binding protein [K15580]
- HUB98_08225: ABC transporter permease [K15581]
- HUB98_08220: ABC transporter permease [K15582]
- HUB98_08215: ABC transporter ATP-binding protein [K10823]
- HUB98_18420: ABC transporter substrate-binding protein [K02035]
- HUB98_23070: ABC transporter substrate-binding protein [K02035]
- HUB98_00890: ABC transporter substrate-binding protein [K02035]
- HUB98_09750: hypothetical protein [K02035]
- HUB98_11465: ABC transporter substrate-binding protein [K02035]
- HUB98_16505: ABC transporter substrate-binding protein [K02035]
- HUB98_16940: oligopeptide ABC transporter substrate-binding protein [K02035]
- HUB98_18410: ABC transporter permease [K02033]
- HUB98_23075: ABC transporter permease [K02033]
- HUB98_00895: ABC transporter permease [K02033]
- HUB98_09740: ABC transporter permease subunit [K02033]
- HUB98_11460: ABC transporter permease [K02033]
- HUB98_16500: ABC transporter permease [K02033]
- HUB98_16950: ABC transporter permease [K02033]
- HUB98_18415: ABC transporter permease [K02034]
- HUB98_23080: ABC transporter permease [K02034]
- HUB98_09745: ABC transporter permease [K02034]
- HUB98_11455: ABC transporter permease [K02034]
- HUB98_16495: ABC transporter permease subunit [K02034]
- HUB98_16945: ABC transporter permease [K02034]
- HUB98_18425: ABC transporter ATP-binding protein [K02031]
- HUB98_09735: ABC transporter ATP-binding protein [K02031]
- HUB98_16490: ABC transporter ATP-binding protein [K02031]
- HUB98_16960: ABC transporter ATP-binding protein [K02031]
- HUB98_16485: ABC transporter ATP-binding protein [K02032]
- HUB98_16955: ABC transporter ATP-binding protein [K02032]
- yidC (HUB98_00345): membrane protein insertase YidC [K03217]
- yidC (HUB98_17060): membrane protein insertase YidC [K03217]
- secE (HUB98_13750): preprotein translocase subunit SecE [K03073]
- secG (HUB98_18000): preprotein translocase subunit SecG [K03075]
- secY (HUB98_13575): preprotein translocase subunit SecY [K03076]
- yajC (HUB98_10710): preprotein translocase subunit YajC [K03210]
- secA (HUB98_14130): preprotein translocase subunit SecA [K03070; EC 7.4.2.8]
- ftsY (HUB98_27815): signal recognition particle-docking protein FtsY [K03110]
- ffh (HUB98_27830): signal recognition particle protein [K03106; EC 3.6.5.4]
- HUB98_14235: response regulator transcription factor [K07692]
- HUB98_17675: response regulator [K02490]
- HUB98_10850: Spo0B domain-containing protein [K06375; EC 2.7.-.-]
- spo0A (HUB98_06760): sporulation transcription factor Spo0A [K07699]

Name of this pathway: Quorum sensing - Paenibacillus barcinonensis
KEGG pathway pbac02024
Class: Cellular Processes > Cellular community - prokaryotes

Quorum sensing (QS) is a regulatory system that allows bacteria to share information about cell density and adjust gene expression accordingly. All QS bacteria produce and release chemical signal molecules called autoinducers (AIs) that increase in concentration as a function of cell density. The most commonly studied AIs belong to one of the following three categories: acylated homoserine lactones, also referred to as AI-1, used by Gram-negative bacteria; peptide signals, used by Gram-positive bacteria; and AI-2, used by both Gram-negative and Gram-positive bacteria. QS can be divided into at least 4 steps: production of AIs by the bacterial cell; release of AIs, either actively or passively, into the surrounding environment; recognition of AIs by specific receptors; and leading to changes in gene regulation once they exceed a threshold concentration. The processes controlled by QS include virulence, competence, conjugation, antibiotic production, motility, sporulation, and biofilm formation.
